Organism: Paenacidovorax caeni. Proteins placed by automatic annotation (unreviewed entries).

Sub-pathway: FAD from FMN
Step 1 of 1: FAD synthase (EC 2.7.7.2); riboflavin kinase (EC 2.7.1.26). Genes: SAMN04489707_101128 (A0A1I7HL58)
  FMN + ATP + H(+) = FAD + diphosphate [RHEA:17237]
  riboflavin + ATP = FMN + ADP + H(+) [RHEA:14357]

Pathway: FAD biosynthesis (cofactor biosynthesis) in Paenacidovorax caeni.
